Na+-translocating Fd:NADH oxidoreductase in Jannaschia CCS1

Genome GCF_000013565.1 (Alphaproteobacteria); 1 of 6 orthologous groups present.

- RnfB, Na+-translocating ferredoxin:NAD+ oxidoreductase RNF, RnfB subunit (COG2878; EC 7.2.1.2): JANN_RS13745 (WP_011455833.1, 434 aa)
Not found in this genome: RnfA (COG4657), RnfC (COG4656), RnfD (COG4658), RnfE (COG4660), RnfG (COG4659)
